L-rhamnose degradation in Mariniphaga anaerophila

Class: Carbohydrate degradation. Proteins placed by automatic annotation (unreviewed entries).

Sub-pathway: glycerone phosphate from L-rhamnose
Step 1 of 3: L-rhamnose isomerase (EC 5.3.1.14). Genes: rhaA (SAMN05444274_104441, A0A1M5ARN1)
  L-rhamnopyranose = L-rhamnulose [RHEA:23160]
